Organism: Pseudomonas asplenii. Proteins placed by automatic annotation (unreviewed entries).

Sub-pathway: menaquinol from 1,4-dihydroxy-2-naphthoate
Step 2 of 2: demethylmenaquinone methyltransferase (EC 2.1.1.163); 2-methoxy-6-polyprenyl-1,4-benzoquinol methylase (EC 2.1.1.201). Genes: ubiE (PF66_01084, A0A0N1J653), ubiE (SAMN05216598_1074, A0A1H1QVV1)
  a 2-demethylmenaquinol + S-adenosyl-L-methionine = a menaquinol + S-adenosyl-L-homocysteine + H(+) [RHEA:42640]
  a 2-methoxy-6-(all-trans-polyprenyl)benzene-1,4-diol + S-adenosyl-L-methionine = a 5-methoxy-2-methyl-3-(all-trans-polyprenyl)benzene-1,4-diol + S-adenosyl-L-homocysteine + H(+) [RHEA:28286]

Pathway: menaquinone biosynthesis (quinol/quinone metabolism) in Pseudomonas asplenii.
